Exchange and demand reactions in Pseudothermotoga lettingae TMO
Subsystem of EMBL GEMs Pseudothermotoga lettingae TMO, a genome-scale metabolic model of Pseudothermotoga lettingae TMO. It holds 111 reactions.

Boundary reactions, extracellular space, both ways: D-Glucose; H2O; H+; Bicarbonate; 2-Phosphoglycolate; L-Leucine; 3-Methylbutanoic acid; 4-Aminobenzoate; L-Alanine; Chloride; Dextrin; L-Arabinose; Alpha-L-Arabinan (3 subunits); L Arabinitol; Acetoacetate; Acetaldehyde; Phosphate; Riboflavin; Ammonium; Adenine; Agmatine; D-Alanyl-D-alanine; L-Cysteine; D-Alanine; L-Glutamine; L-Threonine; L-Arginine; Cys-Gly; Maltose; Maltotriose; Fe3+; Ornithine; L-Aspartate; L-Phenylalanine; Potassium; L-Proline; Cellobiose; Methanol; Alpha Methyl D glucoside; Beta Methylglucoside; Butyrate (n-C4:0); Benzoate; Calcium; Magnesium; Mn2+; Co2+; Zinc; Succinate; Cold adapted KDO(2)-lipid (A); CO2; Cu2+; O2; L-Glutamate; 2-Dehydro-3-deoxy-D-gluconate; Deoxyribose; Ethanolamine; Fe2+; L-Fucose; D-Galactose; Galactitol; Reduced glutathione; D-Gluconate; D-Glucuronate; Beta-1,3/1,4-glucan (Barley, n=6, Glc beta1->3,4 Glc); Beta-1,3/1,4-glucan (Barley, n=4, Glc beta1->3,4 Glc); Glycerol 3-phosphate; Guanine; Hydrogen sulfide; L-Histidine; 4-Hydroxyphenylacetate; Hypoxanthine; L-Isoleucine; Indole; Myo-Inositol; Alpha L Arabinan; Lactose; Laminaribiose; Maltoheptaose; Maltotetraose; Mannobiose (beta-1,4); Melibiose; Undecaprenyl-diphospho-N-acetylmuramoyl-(N-acetylglucosamine)-L-ala-D-glu-meso-2,6-diaminopimeloyl-D-ala-D-ala; Undecaprenyl diphosphate; Nitrous oxide; NMN; Nitrite; L Ornithine; Phthiocerol dimycocerosate A (Mtb); Putrescine; Pullulan (n=1200 repeat units, alpha-1,4 and alph-1,6 bounds); Pyridoxine; Sulfate; L-Valine; Raffinose; Spermidine; Urea; D-Ribose; D-Sorbitol; Shikimate; Sulfur; Undecaprenyl phosphate; Uracil; Xanthosine; Xylan (12 backbone units, 3 glcur side chain); Xylan (4 backbone units, 1 glcur side chain); Xylan (8 backbone units, 2 glcur side chain); Xylotriose; D-Xylose; Xylobiose.

Boundary reactions, cytosol, leaves the system: 4-Hydroxy-benzyl alcohol; 5'-deoxyribose.